Folate transport and metabolism - Chitinophaga pinensis
KEGG pathway cpi04981
Organism: Chitinophaga pinensis (Prokaryotes > Bacteria > Bacteroidota > Chitinophaga)
Genes are placed on KEGG's reference pathway by orthology. The organism may not use every step.
Class: Organismal Systems > Digestive system

Genes
* Cpin_3669: 5-formyltetrahydrofolate cyclo-ligase [K01934; EC 6.3.3.2]
* Cpin_6452: Dihydrofolate reductase [K00287; EC 1.5.1.3]
* Cpin_7293: Glycine hydroxymethyltransferase [K00600; EC 2.1.2.1]
* Cpin_6453: thymidylate synthase [K00560; EC 2.1.1.45]
* Cpin_0891: methionine synthase [K00548; EC 2.1.1.13]
* Cpin_0892: homocysteine S-methyltransferase [K00548; EC 2.1.1.13]
